Organism: Croceibacterium xixiisoli. Proteins placed by automatic annotation (unreviewed entries).

Sub-pathway: dUMP from dCTP (dUTP route)
Step 1 of 2: dCTP deaminase (EC 3.5.4.13). Genes: dcd (GRI97_14570, A0A6I4TW48)
  dCTP + H2O + H(+) = dUTP + NH4(+) [RHEA:22680]
Step 2 of 2: dUTP diphosphatase (EC 3.6.1.23). Genes: dut (GRI97_02515, A0A6I4TRU6)
  dUTP + H2O = dUMP + diphosphate + H(+) [RHEA:10248]

Pathway: dUMP biosynthesis (pyrimidine metabolism) in Croceibacterium xixiisoli.
